# Phosphotransferase system (PTS) - Paraburkholderia terricola
KEGG pathway pts02060
Organism: Paraburkholderia terricola (Prokaryotes > Bacteria > Betaproteobacteria > Paraburkholderia)
Projected from a reference pathway through KEGG orthologs, so not all of it need apply to this organism.
Only part of this genome's gene assignments is listed here.
Class: Environmental Information Processing > Membrane transport

The phosphoenolpyruvate (PEP)-dependent phosphotransferase system (PTS) is a major mechanism used by bacteria for uptake of carbohydrates, particularly hexoses, hexitols, and disaccharides, where the source of energy is from PEP. The PTS consists of two general components, enzyme I (EI) and histidine phosphocarrier protein (HPr), and of membrane-bound sugar specific permeases (enzymes II). Each enzyme II (EII) complex consists of one or two hydrophobic integral membrane domains (domains C and D) and two hydrophilic domains (domains A and B). EII complexes may exist as distinct proteins or as a single multidomain protein. The PTS catalyzes the uptake of carbohydrates and their conversion into their respective phosphoesters during transport. There are four successive phosphoryl transfers in the PTS. Initial autophosphorylation of EI, using PEP as a substrate, is followed by transfer of the phosphoryl group from EI to HPr. EIIA catalyzes the self-phosphoryl transfer from HPr after which the phosphoryl group is transferred to histidine or cysteine residues of EIIB. The sugar is transported through the membrane-bound EIIC and is phosphorylated by the appropriate sugar-specific EIIB.

Interactions and regulation (reference wiring, genes placed by orthology):
* ptsP activates CUJ90_01490 [ptsH]/CUJ90_06720 [ptsH] by phosphorylation.
* CUJ90_01490 [ptsH]/CUJ90_06720 [ptsH] activates CUJ90_01660 [nagE], CUJ90_27155 [murP] and CUJ90_01485 [manXa] by phosphorylation.
* CUJ90_01485 [manXa] is linked to D-Mannose 6-phosphate (relation type not given).
* CUJ90_01660 [nagE] is linked to N-Acetyl-D-glucosamine 6-phosphate (relation type not given).
* CUJ90_27155 [murP] is linked to N-Acetylmuramic acid 6-phosphate (relation type not given).
* ptsP activates ptsP/CUJ90_01490 [ptsH]/CUJ90_06720 [ptsH] by phosphorylation.
* ptsP/CUJ90_01490 [ptsH]/CUJ90_06720 [ptsH] activates CUJ90_21205 [fruA] by phosphorylation.
* D-Mannose is linked to CUJ90_01485 [manXa] (relation type not given).
* CUJ90_21200 [fruK] is linked to beta-D-Fructose 1,6-bisphosphate (relation type not given).
* N-Acetyl-D-glucosamine is linked to CUJ90_01660 [nagE] (relation type not given).
* Nitrogen is linked to CUJ90_01800 [ptsN] (relation type not given).
* N-Acetylmuramate is linked to CUJ90_27155 [murP] (relation type not given).

Genes:
* CUJ90_21200: 1-phosphofructokinase [K00882; EC 2.7.1.56]
* CUJ90_21205: PTS fructose transporter subunit EIIBC [K02770; EC 2.7.1.202]
* CUJ90_01490: HPr family phosphocarrier protein [K02784]
* CUJ90_06720: HPr family phosphocarrier protein [K02784]
* CUJ90_01485: PTS mannose transporter subunit IIA [K02793; EC 2.7.1.191]
* CUJ90_01660: PTS N-acetyl-D-glucosamine transporter [K02804; EC 2.7.1.193]
* CUJ90_01800: PTS sugar transporter subunit IIA [K02806; EC 2.7.1.-]
* ptsP (CUJ90_01495): phosphoenolpyruvate--protein phosphotransferase [K08483; EC 2.7.3.9]
* CUJ90_27155: PTS N-acetylmuramic acid transporter subunits IIBC [K11192; EC 2.7.1.192]
* ptsP (CUJ90_01655): phosphoenolpyruvate--protein phosphotransferase [K23993; EC 2.7.3.9, 2.7.1.202]
* ptsP (CUJ90_21195): phosphoenolpyruvate--protein phosphotransferase [K23993; EC 2.7.3.9, 2.7.1.202]
